Organism: Peltaster fructicola. Proteins placed by automatic annotation (unreviewed entries).

Member: thymidylate synthase (EC 2.1.1.45). Genes: AMS68_006461 (A0A6H0Y1Q9)
  dUMP + (6R)-5,10-methylene-5,6,7,8-tetrahydrofolate = 7,8-dihydrofolate + dTMP [RHEA:12104]

Pathway: dTTP biosynthesis (pyrimidine metabolism) in Peltaster fructicola.
